# CTP synthase 1 (CTP synthase, ctps-1, UniProt G5EC98)

Organism: Caenorhabditis elegans
EC: 6.3.4.2

## Reactions catalysed
Uridine triphosphate + Adenosine triphosphate => Cytidine triphosphate + Adenosine diphosphate + Phosphate + dCTP

## Function
Catalyzes the ATP-dependent amination of UTP to CTP with either L-glutamine or ammonia as the source of nitrogen.